Organism: Monosporascus ibericus. Proteins placed by automatic annotation (unreviewed entries).

Other members. Genes: DL764_004872 (A0A4Q4TCZ0)

Pathway: D-xylose degradation (carbohydrate metabolism) in Monosporascus ibericus.
